Lipoprotein biosynthesis (signal peptide cleavage) in Fluviibacter phosphoraccumulans

Class: Protein modification. Proteins placed by automatic annotation (unreviewed entries).

Other members. Genes: lspA (ICHIAU1_20990, A0A7R6REY6)
